A KEGG organism pathway
Organism: Halobacterium salinarum NRC-1 (Prokaryotes > Archaea > Methanobacteriota > Halobacterium)
The steps and any description are KEGG's general ones. This genome's genes are matched to them by orthology.

[Reactions]
- D-Glucose 1-phosphate => dTDP-glucose. dTTP + D-Glucose 1-phosphate <=> Diphosphate + dTDP-glucose (R02328, EC 2.7.7.24). Catalysed by glucose-1-phosphate thymidylyltransferase: graD5 (VNG_0008G), graD6 (VNG_0047G), graD3 (VNG_0064G), graD1 (VNG_0390G), graD4 (VNG_1055G); UDP-N-acetylglucosamine diphosphorylase / glucose-1-phosphate thymidylyltransferase / UDP-N-acetylgalactosamine diphosphorylase / glucosamine-1-phosphate N-acetyltransferase / galactosamine-1-phosphate N-acetyltransferase: graD2 (VNG_0009G).
- D-Glucose 1-phosphate <=> D-Glucose 6-phosphate (R08639, EC 5.4.2.2). Catalysed by phosphomannomutase / phosphoglucomutase: pmu1 (VNG_2206G).
- 1D-myo-Inositol 3-phosphate => myo-Inositol. 1D-myo-Inositol 3-phosphate + H2O <=> myo-Inositol + Orthophosphate (R01187, EC 3.1.3.25). Catalysed by myo-inositol-1(or 4)-monophosphatase: suhB (VNG_1379G).
- D-Glucose => D-Glucose 6-phosphate. ATP + D-Glucose <=> ADP + D-Glucose 6-phosphate (R00299, EC 2.7.1.2). Catalysed by glucokinase: glcK (VNG_2629G).

[Compounds on the reference map, across all species]
D-Glucose; D-Glucose 6-phosphate; D-Glucose 1-phosphate; myo-Inositol; Streptomycin; dTDP-4-dehydro-beta-L-rhamnose; 2,4,6/3,5-Pentahydroxycyclohexanone; dTDP-glucose; Streptidine 6-phosphate; Streptomycin 6-phosphate; 1-Amino-1-deoxy-scyllo-inositol; Dihydrostreptomycin 6-phosphate; 1-Amino-1-deoxy-scyllo-inositol 4-phosphate; 1-Guanidino-1-deoxy-scyllo-inositol 4-phosphate; 1D-1-Guanidino-3-amino-1,3-dideoxy-scyllo-inositol; dTDP-L-rhamnose; dTDP-L-dihydrostreptose; 1D-myo-Inositol 3-phosphate; 1-Guanidino-1-deoxy-scyllo-inositol; 1D-1-Guanidino-1-deoxy-3-dehydro-scyllo-inositol; O-(1->4)-alpha-L-Dihydrostreptosyl-streptidine 6-phosphate; NDP-N-methyl-L-glucosamine; N1-Amidinostreptamine 6-phosphate; dTDP-4-oxo-6-deoxy-D-glucose

This pathway is Streptomycin biosynthesis - Halobacterium salinarum NRC-1.
KEGG pathway hal00521
Class: Metabolism > Biosynthesis of other secondary metabolites

Streptomycin is an aminocyclitol-aminoglycoside antibiotic produced by Streptomyces griseus. Streptomycin consists of aminocyclitol (streptidine), 6-deoxyhexose (streptose), and N-methyl-L-glucosamine moieties, which are formed by independent biosynthetic pathways. All of the moieties are derived from D-glucose. The streptidine moiety is synthesized via myo-inositol, which is then oxidized at C-1 and transaminated to give scyllo-inosamine. After phosphorylation, the compound is transamidinated by arginine. The same procedure is repeated at the C-3 position. The streptose moiety is made from D-glucose via a dTDP-glucose pathway. The exact biosynthetic route for the N-methyl-L-glucosamine moiety is unknown, though the biosynthetic gene cluster have been proposed.
